Organism: Teichococcus coralli. Proteins placed by automatic annotation (unreviewed entries).

Member: ethanolamine ammonia-lyase (EC 4.3.1.7). Genes: eutC (E0493_06010, A0A845B864), eutB (E0493_06005, A0A845B9Y3)
  ethanolamine = acetaldehyde + NH4(+) [RHEA:15313]

Pathway: ethanolamine degradation (amine and polyamine degradation) in Teichococcus coralli.
